# RIG-I-like receptor signaling pathway - Crocodylus porosus (Australian saltwater crocodile)
KEGG pathway cpoo04622
Organism: Crocodylus porosus (Australian saltwater crocodile) (Eukaryotes > Animals > Reptiles > Crocodylia)
The steps and any description are KEGG's general ones. This genome's genes are matched to them by orthology.
Class: Organismal Systems > Immune system

Interactions and regulation (reference wiring, genes placed by orthology):
TRIM25/109314985 [TRIM25] activates RIGI by ubiquitination.
RIGI activates MAVS.
MAVS binds TRAF3, TRADD, TRAF2 and TRAF6.
TRADD binds TRAF3, TANK and the complex of FADD + RIPK1.
TRAF3 binds TANK.
TRAF2 activates MAP3K7.
MAP3K7 indirectly activates NFKB1 and MAPK12 group (MAPK12, MAPK11, MAPK14, MAPK13).
NFKB1 induces expression of 109307775 [IFNA]/109309578 [IFNA]/109323284 [IFNA], 109309501 [IL8] group (109309501 [IL8], 109309502 [IL8], 109309503 [IL8], 109309504 [IL8], 109309506 [IL8], 109310294 [IL8]), IL12B and 109309480 [CXCL10]/109309481 [CXCL10].
TRAF6 activates MAP3K1.
MAP3K1 indirectly activates NFKB1, MAPK10/MAPK9/MAPK8 and MAPK12 group.
CYLD/109322601 [CYLD] inhibits RIGI.
RNF125 inhibits RIGI by ubiquitination.
The complex of ATG5 + ATG12 binds RIGI and MAVS.
SIKE1 inhibits IKBKE.
DDX3X binds TBK1.
ADAR inhibits RNA.
DHX58 inhibits RIGI.
DHX58 activates IFIH1.
IFIH1 activates MAVS.
RNF125 inhibits IFIH1 by ubiquitination.
ZNFX1 activates MAVS.
NLRX1 inhibits MAVS.
The complex of IKBKE + TBK1 activates IRF7 by phosphorylation.
IRF7 induces expression of 109307775 [IFNA]/109309578 [IFNA]/109323284 [IFNA].
FADD activates the complex of 109323090 [CASP8] + 109322724 [CASP10].
The complex of 109323090 [CASP8] + 109322724 [CASP10] indirectly activates the complex of CHUK + IKBKB.
IKBKB phosphorylates NFKBIA.
NFKBIA dissociates from NFKB1.

Genes:
RIGI (109323611): probable ATP-dependent RNA helicase DDX58 isoform X1 [K12646; EC 5.6.2.6]
IFIH1 (109323084): interferon-induced helicase C domain-containing protein 1 isoform X1 [K12647; EC 5.6.2.6]
ZNFX1 (109313300): NFX1-type zinc finger-containing protein 1 [K27391]
MAVS (109322300): mitochondrial antiviral-signaling protein [K12648]
DHX58 (109320355): probable ATP-dependent RNA helicase DHX58 [K12649; EC 5.6.2.6]
TRAF3 (109321776): TNF receptor-associated factor 3 isoform X1 [K03174]
TANK (109322996): TRAF family member-associated NF-kappa-B activator isoform X1 [K12650]
AZI2 (109310863): 5-azacytidine-induced protein 2 [K12651]
TBKBP1 (109318883): TANK-binding kinase 1-binding protein 1 isoform X1 [K12652]
TBK1 (109315543): serine/threonine-protein kinase TBK1 isoform X1 [K05410; EC 2.7.11.10]
IKBKE (109317718): inhibitor of nuclear factor kappa-B kinase subunit epsilon isoform X1 [K07211; EC 2.7.11.10]
IRF7 (109318206): interferon regulatory factor 7 [K09447]
109307775: interferon omega-1-like [K05414]
109309578: interferon epsilon-like [K05414]
109323284: interferon alpha-7-like [K05414]
TRADD (109310482): tumor necrosis factor receptor type 1-associated DEATH domain protein [K03171]
FADD (109321492): FAS-associated death domain protein [K02373]
RIPK1 (109315078): receptor-interacting serine/threonine-protein kinase 1 isoform X1 [K02861; EC 2.7.11.1]
109323090: caspase-8-like isoform X1 [K04398; EC 3.4.22.61]
109322724: caspase-10-like isoform X1 [K04400; EC 3.4.22.63]
CHUK (109318435): inhibitor of nuclear factor kappa-B kinase subunit alpha [K04467; EC 2.7.11.10]
IKBKB (109317391): inhibitor of nuclear factor kappa-B kinase subunit beta isoform X1 [K07209; EC 2.7.11.10]
NFKBIA (109321546): NF-kappa-B inhibitor alpha [K04734]
NFKB1 (109322137): nuclear factor NF-kappa-B p105 subunit isoform X1 [K02580]
TRAF2 (109313783): TNF receptor-associated factor 2 isoform X1 [K03173; EC 2.3.2.27]
MAP3K7 (109311869): mitogen-activated protein kinase kinase kinase 7 isoform X1 [K04427; EC 2.7.11.25]
TRAF6 (109321438): TNF receptor-associated factor 6 isoform X1 [K03175; EC 2.3.2.27]
MAP3K1 (109307929): mitogen-activated protein kinase kinase kinase 1 [K04416; EC 2.7.11.25]
MAPK10 (109322061): mitogen-activated protein kinase 10 isoform X1 [K04440; EC 2.7.11.24]
MAPK9 (109310131): mitogen-activated protein kinase 9 isoform X1 [K04440; EC 2.7.11.24]
MAPK8 (109323949): mitogen-activated protein kinase 8 isoform X1 [K04440; EC 2.7.11.24]
MAPK12 (109315663): mitogen-activated protein kinase 12 isoform X1 [K04441; EC 2.7.11.24]
MAPK11 (109315664): mitogen-activated protein kinase 11 [K04441; EC 2.7.11.24]
MAPK14 (109317454): mitogen-activated protein kinase 14 [K04441; EC 2.7.11.24]
MAPK13 (109317501): mitogen-activated protein kinase 13 [K04441; EC 2.7.11.24]
109309501: interleukin-8-like [K10030]
109309502: interleukin-8-like [K10030]
109309503: interleukin-8-like [K10030]
109309504: interleukin-8-like [K10030]
109309506: interleukin-8-like [K10030]
109310294: alveolar macrophage chemotactic factor-like [K10030]
IL12B (109310277): interleukin-12 subunit beta [K05425]
109309480: C-X-C motif chemokine 10-like [K12671]
109309481: C-X-C motif chemokine 11-6-like [K12671]
ADAR (109324760): double-stranded RNA-specific adenosine deaminase isoform X1 [K12968; EC 3.5.4.37]
109314985: E3 ubiquitin-protein ligase RNF135-like isoform X1 [K10652; EC 2.3.2.27]
TRIM25 (109314999): E3 ubiquitin/ISG15 ligase TRIM25 isoform X1 [K10652; EC 2.3.2.27]
109322601: ubiquitin carboxyl-terminal hydrolase CYLD-like [K08601; EC 3.4.19.12]
CYLD (109310528): ubiquitin carboxyl-terminal hydrolase CYLD isoform X1 [K08601; EC 3.4.19.12]
RNF125 (109318315): E3 ubiquitin-protein ligase RNF125 [K12170; EC 2.3.2.27]
ATG5 (109311905): autophagy protein 5 isoform X1 [K08339]
ATG12 (109323421): ubiquitin-like protein ATG12 [K08336]
NLRX1 (109318061): NLR family member X1 [K12653]
SIKE1 (109317847): suppressor of IKBKE 1 isoform X1 [K12656]
DDX3X (109305910): ATP-dependent RNA helicase DDX3X isoform X1 [K11594; EC 5.6.2.7]
PIN1 (109324660): peptidyl-prolyl cis-trans isomerase NIMA-interacting 1 isoform X1 [K09578; EC 5.2.1.8]
